A KEGG organism pathway
Organism: Staphylococcus devriesei (Prokaryotes > Bacteria > Bacilli > Staphylococcus)
Derived from the reference map by orthology, which does not show that the pathway is active here.

Reaction sequence 1 (genes listed for only part of it):
1) L-Glutamate => 4-Aminobutanoate. Reaction R00261. No gene is listed for this step.
2) 4-Aminobutanoate <=> Succinate semialdehyde. 4-Aminobutanoate + 2-Oxoglutarate <=> Succinate semialdehyde + L-Glutamate (R01648, EC 2.6.1.19). Catalysed by 4-aminobutyrate aminotransferase: Q2T90_05335.
3) Succinate semialdehyde => Succinate. Succinate semialdehyde + NAD+ + H2O <=> Succinate + NADH + H+ (R00713, EC 1.2.1.16). Catalysed by succinate-semialdehyde dehydrogenase / glutarate-semialdehyde dehydrogenase: Q2T90_06310. Alternatively: Succinate semialdehyde + NADP+ + H2O <=> Succinate + NADPH + H+ (R00714, EC 1.2.1.16, 1.2.1.79). Catalysed by succinate-semialdehyde dehydrogenase / glutarate-semialdehyde dehydrogenase: Q2T90_06310.

Further reactions:
Acetyl-CoA <=> Acetoacetyl-CoA. 2 Acetyl-CoA <=> CoA + Acetoacetyl-CoA (R00238, EC 2.3.1.9). Catalysed by acetyl-CoA C-acetyltransferase: Q2T90_08160, Q2T90_05175.
Acetoacetyl-CoA + Acetyl-CoA => (S)-3-Hydroxy-3-methylglutaryl-CoA. (S)-3-Hydroxy-3-methylglutaryl-CoA + CoA <=> Acetyl-CoA + H2O + Acetoacetyl-CoA (R01978, EC 2.3.3.10). Catalysed by hydroxymethylglutaryl-CoA synthase: Q2T90_05180.
Propan-2-ol <=> Acetone. Propan-2-ol + NAD+ <=> Acetone + NADH + H+ (R10703, EC 1.1.1.-). Catalysed by alcohol dehydrogenase: Q2T90_05130.
Succinate <=> Fumarate. Quinone + Succinate <=> Hydroquinone + Fumarate (R02164, EC 1.3.5.1). Catalysed by succinate dehydrogenase flavoprotein subunit: sdhA (Q2T90_10880); succinate dehydrogenase iron-sulfur subunit: sdhB (Q2T90_10885); succinate dehydrogenase cytochrome b subunit: Q2T90_10875.
Pyruvate => (S)-2-Acetolactate. (S)-2-Acetolactate + CO2 <=> 2 Pyruvate (R00226, EC 2.2.1.6). Catalysed by acetolactate synthase I/II/III large subunit: ilvB (Q2T90_03005), alsS (Q2T90_05325); acetolactate synthase I/III small subunit: Q2T90_03010.
(S)-2-Acetolactate => (R)-Acetoin. (S)-2-Acetolactate <=> (R)-Acetoin + CO2 (R02948, EC 4.1.1.5). Catalysed by acetolactate decarboxylase: budA (Q2T90_05320).
(R)-Acetoin <=> (R,R)-Butane-2,3-diol. (R,R)-Butane-2,3-diol + NAD+ <=> (R)-Acetoin + NADH + H+ (R02946, EC 1.1.1.4). Catalysed by (R,R)-butanediol dehydrogenase / meso-butanediol dehydrogenase / diacetyl reductase: Q2T90_04795.
Diacetyl => (R)-Acetoin. (R)-Acetoin + NAD+ <=> Diacetyl + NADH + H+ (R02855, EC 1.1.1.303). Catalysed by (R,R)-butanediol dehydrogenase / meso-butanediol dehydrogenase / diacetyl reductase: Q2T90_04795.
Pyruvate => Acetyl-CoA. 2 Reduced ferredoxin + Acetyl-CoA + CO2 + 2 H+ <=> 2 Oxidized ferredoxin + Pyruvate + CoA (R01196, EC 1.2.7.11). Catalysed by 2-oxoglutarate/2-oxoacid ferredoxin oxidoreductase subunit alpha: Q2T90_11510; 2-oxoglutarate/2-oxoacid ferredoxin oxidoreductase subunit beta: Q2T90_11515.
meso-2,3-Butanediol <=> (S)-Acetoin. meso-2,3-Butanediol + NAD+ <=> (S)-Acetoin + NADH + H+ (R10504, EC 1.1.1.-). Catalysed by (R,R)-butanediol dehydrogenase / meso-butanediol dehydrogenase / diacetyl reductase: Q2T90_04795.

Name of this pathway: Butanoate metabolism - Staphylococcus devriesei
KEGG pathway sdev00650
Class: Metabolism > Carbohydrate metabolism
